Organism: Lotus japonicus
Source: MapMan bin assignment (PLAZA 5.0)

Genes assigned to this bin (3):
- Lj1g0000094
- Lj1g0005209
- Lj3g0003609

MapMan bin: Protein biosynthesis > ribosome biogenesis > large ribosomal subunit (LSU) > LSU proteome > component RPP1
Identifier: 17.1.2.1.46
Parent bin: Protein biosynthesis > ribosome biogenesis > large ribosomal subunit (LSU) > LSU proteome
